AMP biosynthesis via de novo pathway in Salmonella enterica subsp. enterica serovar Poona

Class: Purine metabolism. Proteins placed by automatic annotation (unreviewed entries).

Sub-pathway: AMP from IMP
Step 1 of 2: adenylosuccinate synthase (EC 6.3.4.4). Genes: purA (C9F07_24805, A0A4Z0L1Y7)
  IMP + L-aspartate + GTP = N(6)-(1,2-dicarboxyethyl)-AMP + GDP + phosphate + 2 H(+) [RHEA:15753]
